Hexose metabolism in Dielma fastidiosa

Class: Carbohydrate metabolism. Proteins placed by automatic annotation (unreviewed entries).

Member: aldose 1-epimerase (EC 5.1.3.3). Genes: DES51_11177 (A0A318KNW0)
  alpha-D-glucose = beta-D-glucose [RHEA:10264]
